Photosynthesis > photophosphorylation > chlororespiration > NADH dehydrogenase-like (NDH) complex > subcomplex B > component PnsB2/NDF2
Saccharum spontaneum, MapMan bin assignment (PLAZA 5.0)

Identifier: 1.1.8.1.3.2
Parent bin: Photosynthesis > photophosphorylation > chlororespiration > NADH dehydrogenase-like (NDH) complex > subcomplex B

Genes assigned to this bin (4):
- Sspon.01G0003190-1A
- Sspon.01G0003190-1P
- Sspon.01G0003190-2B
- Sspon.01G0003190-3C
